Organism: Nonlabens agnitus. Proteins placed by automatic annotation (unreviewed entries).

Member: apolipoprotein N-acyltransferase (EC 2.3.1.269). Genes: lnt (BST86_07600, A0A2S9WU10)
  N-terminal S-1,2-diacyl-sn-glyceryl-L-cysteinyl-[lipoprotein] + a glycerophospholipid = N-acyl-S-1,2-diacyl-sn-glyceryl-L-cysteinyl-[lipoprotein] + a 2-acyl-sn-glycero-3-phospholipid + H(+) [RHEA:48228]

Pathway: lipoprotein biosynthesis (N-acyl transfer) (protein modification) in Nonlabens agnitus.
